Glycolate and Glyoxylate Degradation (SMP0644783)

Organism: Escherichia coli O6:H1 (strain CFT073 / ATCC 700928 / UPEC)
Category: Metabolite Pathway / Metabolic
Propagated by homology from SMP0000847

Description:
Glycolic acid is introduced into the cytoplasm through either a glycolate / lactate:H+ symporter or a acetate / glycolate transporter. Once inside, glycolic acid reacts with an oxidized electron-transfer flavoprotein through a glycolate oxidase resulting in a reduced acceptor and glyoxylic acid. Glyoxylic acid can also be obtained from the introduction of glyoxylic acid. It can also be obtained from the metabolism of (S)-allantoin. S-allantoin is introduced into the cytoplasm through a purine and pyrimidine transporter(allantoin specific). Once inside, the compound reacts with water through a allantoinase resulting in hydrogen ion and allantoic acid. Allantoic acid then reacts with water and hydrogen ion through a allantoate amidohydrolase resulting in a carbon dioxide, ammonium and S-ureidoglycine. The latter compound reacts with water through a S-ureidoglycine aminohydrolase resulting in ammonium and S-ureidoglycolic acid which in turn reacts with a Ureidoglycolate lyase resulting in urea and glyoxylic acid. Glyoxylic acid can either be metabolized into L-malic acid by a reaction with acetyl-CoA and Water through a malate synthase G which also releases hydrogen ion and Coenzyme A. L-malic acid is then incorporated into the TCA cycle. Glyoxylic acid can also be metabolized by glyoxylate carboligase, releasing a carbon dioxide and tartronate semialdehyde. The latter compound is then reduced by an NADH driven tartronate semialdehyde reductase 2 resulting in glyceric acid. Glyceric acid is phosphorylated by a glycerate kinase 2 resulting in a 3-phosphoglyceric acid. This compound is then integrated into various other pathways: cysteine biosynthesis, serine biosynthesis and glycolysis and pyruvate dehydrogenase.

Compounds and other labels in the diagram:
(S)-(+)-allantoin; (S)-Ureidoglycolic acid; 3-Phosphoglyceric acid; Acetyl-CoA; Adenosine diphosphate; Adenosine triphosphate; Allantoic acid; Allantoin; Ammonium; an oxidized electron-transfer flavoprotein ; Carbon dioxide; Coenzyme A; Glyceric acid; Glycolic acid; Glyoxylic acid; Hydrogen Ion; L-Malic acid; NAD; NADH; Reduced acceptor; S-ureidoglycine; Tartronate semialdehyde; Water

References:
PMID 1705543, PMID 9278503, PMID 16738553